Tyrosine, Tryptophan, and Phenylalanine Metabolism in Pseudonocardia acaciae DSM 45401
Subsystem of EMBL GEMs Pseudonocardia acaciae DSM 45401, a genome-scale metabolic model of Pseudonocardia acaciae DSM 45401. It holds 23 reactions and 30 genes.
The model file names no subsystems; reactions are grouped by the subsystem or pathway that their identifiers have in BiGG, VMH, KEGG or MetaCyc, so a group may be only a fragment of its pathway.

1. 3-deoxy-D-arabino-heptulosonate 7-phosphate synthetase (DDPA), EC 2.5.1.54
   D-Erythrose 4-phosphate + H2O + Phosphoenolpyruvate → 2-Dehydro-3-deoxy-D-arabino-heptonate 7-phosphate + Phosphate  (cytosol)
   Genes: WP_028921736.1 or WP_028925538.1 or WP_028925692.1

2. 3-dehydroquinate synthase (DHQS), EC 4.2.3.4
   2-Dehydro-3-deoxy-D-arabino-heptonate 7-phosphate → 3-Dehydroquinate + Phosphate  (cytosol)
   Genes: WP_028922940.1

3. 3-dehydroquinate dehydratase, irreversible (DHQTi), EC 4.2.1.10
   3-Dehydroquinate → 3-Dehydroshikimate + H2O  (cytosol)
   Genes: WP_028922941.1

4. Shikimate dehydrogenase (SHK3Dr), EC 1.1.1.282
   3-Dehydroshikimate + H+ + NADPH ⇌ NADP+ + Shikimate  (cytosol)
   Genes: WP_028924049.1 or WP_028925644.1 or WP_037065247.1

5. Shikimate kinase (SHKK), EC 2.7.1.71
   ATP + Shikimate → ADP + H+ + Shikimate 5-phosphate  (cytosol)
   Genes: WP_051580157.1

6. 3-phosphoshikimate 1-carboxyvinyltransferase (PSCVT), EC 2.5.1.19
   Phosphoenolpyruvate + Shikimate 5-phosphate ⇌ 5-O-(1-Carboxyvinyl)-3-phosphoshikimate + Phosphate  (cytosol)
   Genes: WP_084211495.1

7. Chorismate synthase (CHORS), EC 4.2.3.5
   5-O-(1-Carboxyvinyl)-3-phosphoshikimate → Chorismate + Phosphate  (cytosol)
   Genes: WP_028925662.1

8. Anthranilate synthase (ANS), EC 4.1.3.27
   Chorismate + L-Glutamine → Anthranilate + L-Glutamate + H+ + Pyruvate  (cytosol)
   Genes: WP_051580477.1 or WP_051581145.1

9. Anthranilate phosphoribosyltransferase (ANPRT), EC 2.4.2.18
   Anthranilate + 5-Phospho-alpha-D-ribose 1-diphosphate → Diphosphate + N-(5-Phospho-D-ribosyl)anthranilate  (cytosol)
   Genes: WP_028922789.1

10. Phosphoribosylanthranilate isomerase (irreversible) (PRAIi), EC 5.3.1.24
   N-(5-Phospho-D-ribosyl)anthranilate → 1-(2-Carboxyphenylamino)-1-deoxy-D-ribulose 5-phosphate  (cytosol)
   Genes: WP_028925762.1

11. Indole-3-glycerol-phosphate synthase (IGPS), EC 4.1.1.48
   1-(2-Carboxyphenylamino)-1-deoxy-D-ribulose 5-phosphate + H+ → C'-(3-Indolyl)-glycerol 3-phosphate + CO2 + H2O  (cytosol)
   Genes: WP_028925772.1

12. Tryptophan synthase (indoleglycerol phosphate) (TRPS1), EC 4.2.1.20
   C'-(3-Indolyl)-glycerol 3-phosphate + L-Serine → Glyceraldehyde 3-phosphate + H2O + L-Tryptophan  (cytosol)
   Genes: WP_028925774.1 and WP_084211427.1

13. Tryptophan synthase (indoleglycerol phosphate) (TRPS3), EC 4.2.1.20
   C'-(3-Indolyl)-glycerol 3-phosphate → Glyceraldehyde 3-phosphate + Indole  (cytosol)
   Genes: WP_028925774.1 and WP_084211427.1

14. Tryptophan synthase (indole) (TRPS2), EC 4.2.1.20
   Indole + L-Serine → H2O + L-Tryptophan  (cytosol)
   Genes: WP_028923005.1 or (WP_028925774.1 and WP_084211427.1)

15. Phenylalanine transaminase (PHETA1), EC 2.6.1.9
   2-Oxoglutarate + L-Phenylalanine ⇌ L-Glutamate + Phenylpyruvate  (cytosol)
   Genes: WP_028923011.1 or WP_028924297.1 or WP_028925675.1 or WP_028926966.1 or WP_037070068.1 or WP_084210756.1

16. Tyrosine transaminase (TYRTA), EC 2.6.1.1, 2.6.1.5, 2.6.1.57
   2-Oxoglutarate + L-Tyrosine ⇌ 3-(4-Hydroxyphenyl)pyruvate + L-Glutamate  (cytosol)
   Genes: WP_028923011.1 or WP_028925675.1 or WP_028926966.1 or WP_037070068.1 or WP_084210756.1

17. Indolepyruvate ferredoxin oxidoreductase (hydroxyphenylpyvurate) (IOR3b)
   3-(4-Hydroxyphenyl)pyruvate + CoA + Ferredoxin (oxidized form 4:2) ⇌ CO2 + H+ + 4 Hydroxyphenylacetyl CoA C29H42N7O18P3S + Ferredoxin (reduced form 4:2)  (cytosol)

18. Indolepyruvate ferredoxin oxidoreductase (IORb)
   CoA + Indolepyruvate + Ferredoxin (oxidized form 4:2) ⇌ CO2 + H+ + Ferredoxin (reduced form 4:2) + S-2-(indol-3-yl)acetyl-CoA  (cytosol)

19. Chorismate mutase (CHORM), EC 5.4.99.5
   Chorismate → Prephenate  (cytosol)
   Genes: WP_028926700.1 or WP_028927780.1

20. Prephenate dehydrogenase (PPND), EC 1.3.1.12
   NAD+ + Prephenate → 3-(4-Hydroxyphenyl)pyruvate + CO2 + NADH  (cytosol)
   Genes: WP_028927336.1

21. Prephenate dehydratase (PPNDH), EC 4.2.1.91
   H+ + Prephenate → CO2 + H2O + Phenylpyruvate  (cytosol)
   Genes: WP_028924408.1 or WP_028926700.1

22. Quinate dehydrogenase (QUINDH), EC 1.1.1.282
   NAD+ + Quinate ⇌ 3-Dehydroquinate + 2 H+ + NADH  (cytosol)
   Genes: WP_028924049.1

23. Indole 3 pyruvate decarboxylase (INDPYRD), EC 4.1.1.74
   H+ + Indolepyruvate ⇌ CO2 + Indole 3 acetaldehyde  (cytosol)
   Genes: WP_028924709.1

Genes: WP_028922789.1, WP_051580477.1, WP_051581145.1, WP_028926700.1, WP_028927780.1, WP_028925662.1, WP_028921736.1, WP_028925538.1, WP_028925692.1, WP_028922940.1, WP_028922941.1, WP_028925772.1, WP_028924709.1, WP_028923011.1, WP_028924297.1, WP_028925675.1, WP_028926966.1, WP_037070068.1, WP_084210756.1, WP_028927336.1, WP_028924408.1, WP_028925762.1, WP_084211495.1, WP_028924049.1, WP_028925644.1, WP_037065247.1, WP_051580157.1, WP_028925774.1, WP_084211427.1, WP_028923005.1